Cellular respiration > oxidative phosphorylation > cytochrome c oxidase complex > accessory assembly components > component SURF1
Amborella trichopoda, MapMan bin assignment (PLAZA 5.0)

Identifier: 2.4.5.2.8
Parent bin: Cellular respiration > oxidative phosphorylation > cytochrome c oxidase complex > accessory assembly components

Genes assigned to this bin (1):
- ATR1153G069
